Pathway: Carbapenem biosynthesis - Shewanella algae
KEGG pathway salg00332
Organism: Shewanella algae (Prokaryotes > Bacteria > other Gammaproteobacteria > Shewanella)
Derived from the reference map by orthology, which does not show that the pathway is active here.
Only part of this genome's gene assignments is listed here.
Class: Metabolism > Biosynthesis of other secondary metabolites

Reactions
L-Glutamate => L-Glutamyl 5-phosphate. ATP + L-Glutamate <=> ADP + L-Glutamyl 5-phosphate (R00239, EC 2.7.2.11). Catalysed by glutamate 5-kinase: BS332_10040.
